# Histidine metabolism - Bacillus rossius redtenbacheri
KEGG pathway bror00340
Organism: Bacillus rossius redtenbacheri (Eukaryotes > Animals > Insects > other Insecta)
Derived from the reference map by orthology, which does not show that the pathway is active here.
Class: Metabolism > Amino acid metabolism

Reactions
- L-Histidine => Urocanate. L-Histidine <=> Urocanate + Ammonia (R01168, EC 4.3.1.3). Catalysed by histidine ammonia-lyase: 134538707.
- Imidazole-4-acetaldehyde => Imidazole-4-acetate. Imidazole-4-acetaldehyde + NAD+ + H2O <=> Imidazole-4-acetate + NADH + H+ (R04065, EC 1.2.1.3). Catalysed by aldehyde dehydrogenase (NAD+): 134528358, 134531871, 134533044, Aldh (134537608); aldehyde dehydrogenase family 7 member A1: Aldh7A1 (134530183).
- Carnosine => L-Histidine. Carnosine + H2O <=> beta-Alanine + L-Histidine (R01166, EC 3.4.13.18). Catalysed by cytosolic nonspecific dipeptidase: Cndp2 (134541416).
- L-Histidine => Histamine. L-Histidine <=> Histamine + CO2 (R01167, EC 4.1.1.22). Catalysed by histidine decarboxylase: 134531227, Hdc (134539649).
- N-Methylhistamine => Methylimidazole acetaldehyde. N-Methylhistamine + H2O + Oxygen <=> Methylimidazole acetaldehyde + Ammonia + Hydrogen peroxide (R04674, EC 1.4.3.4). Catalysed by monoamine oxidase: 134537441.
- Methylimidazole acetaldehyde => Methylimidazoleacetic acid. Methylimidazole acetaldehyde + NAD+ + H2O <=> Methylimidazoleacetic acid + NADH + H+ (R04996, EC 1.2.1.5). Catalysed by aldehyde dehydrogenase (NAD(P)+): Aldh-III (134542173).
- Carnosine => beta-Alanyl-N(pi)-methyl-L-histidine. S-Adenosyl-L-methionine + Carnosine <=> S-Adenosyl-L-homocysteine + beta-Alanyl-N(pi)-methyl-L-histidine (R02144, EC 2.1.1.22). Catalysed by carnosine N-methyltransferase: 134539943.
